L-methionine biosynthesis via de novo pathway in Candidatus Fukatsuia symbiotica

Class: Amino-acid biosynthesis. Proteins placed by automatic annotation (unreviewed entries).

Sub-pathway: L-homoserine from L-aspartate
Step 1 of 3: aspartate kinase (EC 2.7.2.4); homoserine dehydrogenase (EC 1.1.1.3). Genes: CCS41_04080 (A0A2U8I3Z2)
  L-aspartate + ATP = 4-phospho-L-aspartate + ADP [RHEA:23776]
  L-homoserine + NAD(+) = L-aspartate 4-semialdehyde + NADH + H(+) [RHEA:15757]
  L-homoserine + NADP(+) = L-aspartate 4-semialdehyde + NADPH + H(+) [RHEA:15761]
Step 2 of 3: aspartate-semialdehyde dehydrogenase (EC 1.2.1.11). Genes: asd (CCS41_13320, A0A2U8I7Y6)
  L-aspartate 4-semialdehyde + phosphate + NADP(+) = 4-phospho-L-aspartate + NADPH + H(+) [RHEA:24284]
